Cytokine-cytokine receptor interaction - Tauraco erythrolophus (red-crested turaco)
KEGG pathway teo04060
Organism: Tauraco erythrolophus (red-crested turaco) (Eukaryotes > Animals > Birds > other Neoaves)
Projected from a reference pathway through KEGG orthologs, so not all of it need apply to this organism.
Only part of this genome's gene assignments is listed here.
Class: Environmental Information Processing > Signaling molecules and interaction

Cytokines are soluble extracellular proteins or glycoproteins that are crucial intercellular regulators and mobilizers of cells engaged in innate as well as adaptive inflammatory host defenses, cell growth, differentiation, cell death, angiogenesis, and development and repair processes aimed at the restoration of homeostasis. Cytokines are released by various cells in the body, usually in response to an activating stimulus, and they induce responses through binding to specific receptors on the cell surface of target cells. Cytokines can be grouped by structure into different families and their receptors can likewise be grouped.

Interactions and regulation (reference wiring, genes placed by orthology)
- Key: -> activation, -| inhibition, => induced expression, =| repressed expression, --- binding, -+- dissociation, ..> indirect effect, -/- lost interaction, ... state change.
- IL6 -> IL6ST
- 104369870 [IFNA] -> the complex of IFNAR2/104381028 [IFNAR2] + IFNAR1
- 104372536 [CCL1] -> ACKR4
- CCL19 -> ACKR4; CCR7
- CCL21 -> ACKR4; CCR7
- 104370826 [IL8] -> 104379005 [CXCR2]
- 104375916 [IL2] -> the complex of IL2RG + IL2RB + 104372692 [IL2RA]; the complex of IL2RG + IL2RB
- IL7 -> the complex of IL7R + IL2RG
- IL12A/IL12B -> IL12RB2
- IFNG -> the complex of IFNGR2 + IFNGR1
- FASLG -> FAS
- TGFB2 is linked to the complex of TGFBR1 + TGFBR2 (relation type not given)
- TGFB3 is linked to the complex of TGFBR1 + TGFBR2 and TGFBR2 (relation type not given)
- BMP2/104374331 [BMP2] -> the complex of BMPR1A + ACVR2A; the complex of BMPR1A + ACVR2B; the complex of BMPR1A + BMPR2; the complex of ACVR2A + BMPR1B; the complex of BMPR1B + ACVR2B; the complex of BMPR2 + BMPR1B
- BMP4 -> the complex of BMPR1A + ACVR2A; the complex of BMPR1A + ACVR2B; the complex of BMPR1A + BMPR2; the complex of ACVR2A + BMPR1B; the complex of BMPR1B + ACVR2B; the complex of BMPR2 + BMPR1B
- GDF5 -> the complex of BMPR1A + ACVR2A; the complex of BMPR1A + ACVR2B; the complex of BMPR1A + BMPR2; the complex of ACVR2A + BMPR1B; the complex of BMPR1B + ACVR2B; the complex of BMPR2 + BMPR1B
- 104383134 [CCL17] -> CCR4
- 104382059 [CCL5] -> CCR4
- IL15 -> the complex of IL15RA + IL2RG + IL2RB
- IL21 -> the complex of IL21R + IL2RG
- IL1B -> the complex of IL1RAP + 104370625 [IL1R1]; IL1R2
- 104374743 [IL36RN] -> the complex of IL1RAP + 104378784 [IL1RL2]
- TNFSF10 -> 104371771 [TNFRSF10A_B]
- GDF2 is linked to ACVR2A and BMPR2 (relation type not given)
- BMP10 is linked to ACVR2A and BMPR2 (relation type not given)
- INHA is linked to ACVR2A and ACVR2B (relation type not given)
- BMP3 is linked to ACVR2B (relation type not given)
- BMP15 -> the complex of BMPR2 + BMPR1B
- 104380493 [CXCL13] -> CXCR5
- CXCL12 -> CXCR4; ACKR3
- CLCF1 -> the complex of CNTFR + LIFR + IL6ST
- LIF -> the complex of LIFR + IL6ST
- IL18 -> the complex of IL18RAP + IL18R1
- GDF10 is linked to the complex of ACVR1B + ACVR2A (relation type not given)
- 104381878 [IL17A] -> IL17RA
- TNFSF11 -> TNFRSF11B; TNFRSF11A
- INHBA is linked to the complex of ACVR1B + ACVR2A and the complex of ACVR1B + ACVR2B (relation type not given)
- INHBB is linked to the complex of ACVR1B + ACVR2A, the complex of ACVR1B + ACVR2B, the complex of ACVR1C + ACVR2A and the complex of ACVR1C + ACVR2B (relation type not given)
- GDF1 is linked to the complex of ACVR1B + ACVR2A, the complex of ACVR1B + ACVR2B, the complex of ACVR1C + ACVR2A and the complex of ACVR1C + ACVR2B (relation type not given)
- MSTN -> the complex of TGFBR1 + ACVR2B; the complex of ACVR1B + ACVR2B
- BMP5 -> the complex of ACVR2A + ACVR1; the complex of ACVR1 + ACVR2B; the complex of BMPR2 + ACVR1; the complex of BMPR1A + ACVR2A; the complex of BMPR1A + ACVR2B; the complex of BMPR1A + BMPR2; the complex of BMPR1B + ACVR2A; the complex of BMPR1B + ACVR2B; the complex of BMPR2 + BMPR1B
- BMP6 -> the complex of ACVR2A + ACVR1; the complex of ACVR1 + ACVR2B; the complex of BMPR2 + ACVR1; the complex of BMPR1A + ACVR2A; the complex of BMPR1A + ACVR2B; the complex of BMPR1A + BMPR2; the complex of BMPR1B + ACVR2A; the complex of BMPR1B + ACVR2B; the complex of BMPR2 + BMPR1B
- BMP7 -> the complex of ACVR2A + ACVR1; the complex of ACVR1 + ACVR2B; the complex of BMPR2 + ACVR1; the complex of BMPR1A + ACVR2A; the complex of BMPR1A + ACVR2B; the complex of BMPR1A + BMPR2; the complex of BMPR1B + ACVR2A; the complex of BMPR1B + ACVR2B; the complex of BMPR2 + BMPR1B
- 104383374 [BMP8] -> the complex of ACVR2A + ACVR1; the complex of ACVR1 + ACVR2B; the complex of BMPR2 + ACVR1; the complex of BMPR1A + ACVR2A; the complex of BMPR1A + ACVR2B; the complex of BMPR1A + BMPR2; the complex of BMPR1B + ACVR2A; the complex of BMPR1B + ACVR2B; the complex of BMPR2 + BMPR1B
- 104377410 [XCL] -> XCR1
- IL10 -> the complex of IL10RB + IL10RA
- 104371734 [IL17F] -> IL17RA
- CD40LG -> CD40
- GDF9 is linked to the complex of ACVR1B + BMPR2 (relation type not given)
- CCL20 -> CCR6
- 104371320 [CX3CL1] -> CX3CR1
- GH1 -> 104370932 [GHR]
- PRL/104371001 [PRL] -> PRLR
- THPO -> MPL
- 104374048 [IL20] -> the complex of IL20RA + IL20RB; IL20RB
- IL22 -> IL10RB
- IL16 -> CD4
- TNFSF13B -> TNFRSF17; TNFRSF13B; TNFRSF13C
- CSF1 -> CSF1R

Genes
- NGF (104383170): beta-nerve growth factor [K02582]
- TNFRSF1A (104369634): tumor necrosis factor receptor superfamily member 1A [K03158]
- CD40 (104377261): tumor necrosis factor receptor superfamily member 5 [K03160]
- CD40LG (104371727): tumor necrosis factor ligand superfamily member 5 [K03161]
- CCR4 (104376268): C-C chemokine receptor type 4 [K04179]
- CCR6 (104376052): C-C chemokine receptor type 6 [K04181]
- CCR7 (104381503): C-C chemokine receptor type 7 [K04182]
- CCR9 (104372654): C-C chemokine receptor type 9 [K04184]
- ACKR4 (104372349): atypical chemokine receptor 4 [K04186]
- CXCR4 (104371655): C-X-C chemokine receptor type 4 [K04189]
- CXCR5 (104373504): C-X-C chemokine receptor type 5 [K04190]
- CXCR6 (104372652): C-X-C chemokine receptor type 6 [K04191]
- CX3CR1 (104370956): CX3C chemokine receptor 1 [K04192]
- XCR1 (104380981): XC chemokine receptor 1 [K04193]
- ACKR3 (104373354): C-X-C chemokine receptor type 7 (atypical chemokine receptor 3) [K04304]
- 104370625: interleukin 1 receptor type I [K04386]
- IL1R2 (104379569): interleukin 1 receptor type II [K04387]
- TGFBR2 (104384025): TGF-beta receptor type-2 [K04388; EC 2.7.11.30]
- FASLG (104381056): tumor necrosis factor ligand superfamily member 6 [K04389]
- FAS (104377892): tumor necrosis factor receptor superfamily member 6 [K04390]
- IL1B (104374678): interleukin 1 beta [K04519]
- BMP4 (104379624): bone morphogenetic protein 4 [K04662]
- BMP5 (104372376): bone morphogenetic protein 5 [K04663]
- GDF5 (104369797): growth differentiation factor 5 [K04664]
- INHBA (104377737): inhibin beta A chain [K04667]
- ACVR2A (104372713): activin receptor type-2A [K04670; EC 2.7.11.30]
- BMPR2 (104382128): bone morphogenetic protein receptor type-2 [K04671; EC 2.7.11.30]
- BMPR1A (104381806): bone morphogenetic protein receptor type-1A [K04673; EC 2.7.11.30]
- TGFBR1 (104374437): TGF-beta receptor type-1-like [K04674; EC 2.7.11.30]
- ACVR1 (104373706): activin receptor type-1 [K04675; EC 2.7.11.30]
- IFNG (104380718): interferon gamma [K04687]
- TNFSF10 (104370091): tumor necrosis factor ligand superfamily member 10-like [K04721]
- 104371771: tumor necrosis factor receptor superfamily member 10A/B [K04722]
- IL1RAP (104378275): interleukin 1 receptor accessory protein [K04723]
- 104379005: C-X-C chemokine receptor type 2 [K05050]
- IL11RA (104372179): interleukin 11 receptor alpha [K05056]
- LIFR (104382894): leukemia inhibitory factor receptor [K05058]
- CNTFR (104384077): ciliary neurotrophic factor receptor [K05059]
- IL6ST (104373318): interleukin 6 signal transducer [K05060]
- LEPR (104383509): leptin receptor [K05062]
- IL12RB2 (104381656): interleukin 12 receptor beta-2 [K05064]
- IL5RA (104372143): interleukin 5 receptor alpha [K05067]
- 104372692: interleukin 2 receptor alpha [K05068]
- IL2RB (104376813): interleukin 2 receptor beta [K05069]
- IL2RG (104373241): interleukin 2 receptor gamma [K05070]
- IL4R (104382801): interleukin 4 receptor [K05071]
- IL7R (104370273): interleukin 7 receptor [K05072]
- 104382800: interleukin 9 receptor [K05073]
- IL15RA (104377565): interleukin 15 receptor alpha [K05074]
- IL21R (104382799): interleukin 21 receptor [K05075]
- IL13RA1 (104370673): interleukin 13 receptor alpha-1 [K05076]
- IL13RA2 (104382708): interleukin 13 receptor alpha-2 [K05077]
- CRLF2 (104377132): thymic stromal-derived lymphopoietin receptor [K05078]
- 104370932: growth hormone receptor [K05080]
- PRLR (104371255): prolactin receptor [K05081]
- PRLR (104377795): prolactin receptor [K05081]
- MPL (104372805): thrombopoietin receptor [K05082]
- CSF1R (104377152): LOW QUALITY PROTEIN: macrophage colony-stimulating factor 1 receptor [K05090; EC 2.7.10.1]
- IFNAR1 (104369629): interferon receptor 1 [K05130]
- IFNAR2 (104371331): interferon receptor 2 [K05131]
- 104381028: interferon receptor 2 [K05131]
- IFNGR1 (104375898): interferon gamma receptor 1 [K05132]
- IFNGR2 (104379546): interferon gamma receptor 2 [K05133]
- IL10RA (104377895): interleukin 10 receptor alpha [K05134]
- IL10RB (104375294): interleukin 10 receptor beta [K05135]
- IL20RA (104369642): interleukin 20 receptor alpha [K05136]
- IL20RB (104375872): interleukin 20 receptor beta [K05137]
- TNFRSF1B (104369758): tumor necrosis factor receptor superfamily member 1B [K05141]
- TNFRSF4 (104380098): tumor necrosis factor receptor superfamily member 4 [K05142]
- 104375675: tumor necrosis factor receptor superfamily member 8 [K05145]
- TNFRSF11A (104379466): tumor necrosis factor receptor superfamily member 11A [K05147]
- TNFRSF11B (104382466): tumor necrosis factor receptor superfamily member 11B [K05148]
- TNFRSF13B (104375222): tumor necrosis factor receptor superfamily member 13B [K05150]
- TNFRSF13C (104376869): tumor necrosis factor receptor superfamily member 13C [K05151]
- TNFRSF17 (104370294): tumor necrosis factor receptor superfamily member 17 [K05153]
- TNFRSF18 (104379611): tumor necrosis factor receptor superfamily member 18 [K05154]
- TNFRSF19 (104380685): tumor necrosis factor receptor superfamily member 19 [K05155]
- RELT (104376056): tumor necrosis factor receptor superfamily member 19-like [K05156]
- TNFRSF21 (104374488): tumor necrosis factor receptor superfamily member 21 [K05157]
- EDAR (104374153): tumor necrosis factor receptor superfamily member EDAR [K05162]
- EDA2R (104377532): tumor necrosis factor receptor superfamily member 27 [K05163]
- IL17RA (104372008): interleukin 17 receptor A [K05164]
- IL33R (104378785): interleukin 1 receptor-like 1 [K05171]
- 104378784: interleukin 1 receptor-like 2 [K05172]
- IL18R1 (104370861): interleukin 18 receptor 1 [K05173]
- IL18RAP (104384330): interleukin 18 receptor accessory protein [K05174]
- IL6 (104371132): interleukin 6 [K05405]
- IL12A (104372701): interleukin 12A [K05406]
- 104375609: C-C motif chemokine 3 [K05408]
- 104369870: interferon alpha [K05414]
- LIF (104374974): leukemia inhibitory factor [K05419]
- CLCF1 (104381168): cardiotrophin-like cytokine factor 1 [K05421]
- IL12B (104382108): interleukin 12B [K05425]
- 104375916: interleukin 2 [K05429]
- IL7 (104374909): interleukin 7 [K05431]
- IL15 (104378923): interleukin 15 [K05433]
- IL21 (104375917): interleukin 21 [K05434]
- GH1 (104374018): growth hormone [K05438]
- 104371001: prolactin [K05439]
- PRL (104376689): prolactin [K05439]
- IL10 (104384067): interleukin 10 [K05443]
- IL22 (104373774): interleukin 22 [K05445]
- CSF1 (104374744): macrophage colony-stimulating factor 1 [K05453]
- TNFSF11 (104370798): tumor necrosis factor ligand superfamily member 11 [K05473]
- TNFSF13B (104377682): tumor necrosis factor ligand superfamily member 13B [K05476]
- TNFSF15 (104372295): tumor necrosis factor ligand superfamily member 15 [K05478]
- IL18 (104384226): interleukin 18 [K05482]
- 104374743: interleukin 36 receptor antagonist protein [K05483]
- 104381878: interleukin 17A [K05489]
- IL17B (104374593): interleukin 17B [K05490]
- IL17D (104375749): interleukin 17D [K05492]
- 104371734: interleukin 17F [K05494]
- GDF1 (104376682): growth differentiation factor 1 [K05495]
- BMP3 (104376794): bone morphogenetic protein 3 [K05496]
- MSTN (104384735): growth differentiation factor 8 [K05497]
- BMP15 (104384518): bone morphogenetic protein 15 [K05498]
- INHA (104379372): inhibin, alpha [K05500]
- GDF2 (104378884): growth differentiation factor 2 [K05503]
- 104377410: C motif chemokine [K05507]
- 104371320: C-X3-C motif chemokine 1 [K05508]
- CCL19 (104378947): C-C motif chemokine 19 [K05512]
- 104372536: C-C motif chemokine 1 [K05514]
- CD4 (104376836): T-cell surface glycoprotein CD4 [K06454]
- THPO (104375338): thrombopoietin [K06854]
- 104370826: interleukin 8 [K10030]
- CXCL12 (104382360): C-X-C motif chemokine 12 [K10031]
- 104380493: C-X-C motif chemokine 13 [K10032]
- CXCL14 (104378089): C-X-C motif chemokine 14 [K10033]
- 104382059: C-C motif chemokine 5 [K12499]
- 104382060: C-C motif chemokine 4-like [K12964]
- TGFB2 (104383292): transforming growth factor beta-2 [K13376]
- TGFB3 (104379700): transforming growth factor beta-3 [K13377]
- ACVR1B (104379394): activin receptor type-1B-like [K13567; EC 2.7.11.30]
- ACVR1C (104383818): activin receptor type-1C isoform X1 [K13568; EC 2.7.11.30]
- BMPR1B (104378732): LOW QUALITY PROTEIN: bone morphogenetic protein receptor type-1B [K13578; EC 2.7.11.30]
- ACVR2B (104382073): activin receptor type-2B [K13596; EC 2.7.11.30]
- CCL20 (104382915): C-C motif chemokine 20 [K14625]
- CCL21 (104378946): C-C motif chemokine 21 [K16062]
- BMP6 (104384266): bone morphogenetic protein 6 [K16620]
- BMP7 (104375473): bone morphogenetic protein 7 [K16621]
- 104383374: bone morphogenetic protein 8 [K16622]
- 104383134: C-C motif chemokine 17 [K21083]
- 104374331: bone morphogenetic protein 2 [K21283]
- BMP2 (104377831): bone morphogenetic protein 2 [K21283]
- IL16 (104382691): interleukin 16 [K22628]
- IL31RA (104376234): interleukin 31 receptor subunit alpha [K22630]
- 104374048: interleukin 20 [K22667]
- BMP10 (104377439): bone morphogenetic protein 10 [K22670]
- GDF9 (104378989): growth differentiation factor 9 [K22673]
- GDF10 (104378887): growth differentiation factor 10 [K22674]
- INHBB (104378466): inhibin beta B chain [K22687]
- INHBC (104375745): inhibin beta C chain [K22688]
- 104376835: inhibin beta E chain [K22689]
- RELL1 (104370624): RELT-like protein [K26541]
- RELL2 (104381136): RELT-like protein [K26541]
